A KEGG organism pathway
Organism: Achromobacter veterisilvae (Prokaryotes > Bacteria > Betaproteobacteria > Achromobacter)
Genes are placed on KEGG's reference pathway by orthology. The organism may not use every step.
Only part of this genome's gene assignments is listed here.

Genes:
- rpoA (WHX56_04155): DNA-directed RNA polymerase subunit alpha [K03040; EC 2.7.7.6]
- rpoB (WHX56_04465): DNA-directed RNA polymerase subunit beta [K03043; EC 2.7.7.6]
- rpoC (WHX56_04460): DNA-directed RNA polymerase subunit beta' [K03046; EC 2.7.7.6]
- rpoZ (WHX56_20480): DNA-directed RNA polymerase subunit omega [K03060; EC 2.7.7.6]

The pathway described above: RNA polymerase - Achromobacter veterisilvae
KEGG pathway avh03020
Class: Genetic Information Processing > Transcription
